A KEGG organism pathway
Organism: Capra hircus (goat) (Eukaryotes > Animals > Mammals > Artiodactyla)
The steps and any description are KEGG's general ones. This genome's genes are matched to them by orthology.

Interactions and regulation (reference wiring, genes placed by orthology):
Key: -> activation, -| inhibition, => induced expression, =| repressed expression, --- binding, -+- dissociation, ..> indirect effect, -/- lost interaction, ... state change.
STK11 -> PRKAA2/PRKAA1
PRKAA2/PRKAA1 -> the complex of TSC2 + TSC1
the complex of TSC2 + TSC1 -| RHEB
RHEB -> the complex of RPTOR + MTOR + MLST8
the complex of RPTOR + MTOR + MLST8 -| EIF4EBP1 (phosphorylation)
EIF4EBP1 -| EIF4E/EIF4E1B/EIF4E2
AMP -> PRKAA2/PRKAA1
DDIT4 -> the complex of TSC2 + TSC1 (indirect effect)
MTOR -> RPS6KB1/RPS6KB2/102169319 [RPS6KB] (phosphorylation)
RPS6KB1/RPS6KB2/102169319 [RPS6KB] -> EIF4B; RPS6 (phosphorylation)
EGF group (EGF, TGFA, EREG, AREG, FGF1, FGF2, FGF5, FGF16, FGF7, FGF22, FGF17, FGF6, FGF9, FGF18, FGF10, FGF8, FGF3, FGF4, FGF20, FGF19, FGF21, FGF23, NGF, BDNF, NTF3, NTF4, INS, IGF1, IGF2, PDGFA, PDGFB, PDGFD, PDGFC, CSF1, KITLG, FLT3LG, VEGFA, VEGFB, PGF, VEGFD, VEGFC, HGF, ANGPT1, ANGPT2, ANGPT4, EFNA5, EFNA4, EFNA3, EFNA1, EFNA2, GDNF, ARTN, PSPN, 108634739 [NRTN]) -> EGFR group (EGFR, ERBB2, ERBB3, ERBB4, FGFR1, FGFR2, FGFR4, NGFR, NTRK1, NTRK2, INSR, IGF1R, PDGFRA, PDGFRB, CSF1R, KIT, FLT3, FLT1, FLT4, KDR, MET, TEK, EPHA2, RET)
EGFR group -> GRB2; IRS1
GRB2 -> SOS1/SOS2
SOS1/SOS2 -> HRAS/KRAS/NRAS
HRAS/KRAS/NRAS -> RAF1; PIK3CB group (PIK3CB, PIK3CA, PIK3CD, PIK3R3, PIK3R2, PIK3R1)
RAF1 -> MAP2K1/MAP2K2 (phosphorylation)
MAP2K1/MAP2K2 -> MAPK1/MAPK3 (phosphorylation)
PIK3CB group -> Phosphatidylinositol-3,4,5-trisphosphate
Phosphatidylinositol-3,4,5-trisphosphate -> PDPK1; AKT1/AKT3/AKT2
PDPK1 -> RPS6KB1/RPS6KB2/102169319 [RPS6KB]; PRKCA; PKN1/PKN2/PKN3; SGK1/SGK2/102172279 [SGK3]; AKT1/AKT3/AKT2 (phosphorylation)
AKT1/AKT3/AKT2 -> NOS3; CREB1 group (CREB1, ATF2, ATF4, CREB3, CREB3L3, CREB3L4, CREB3L1, CREB3L2, CREB5, ATF6B); IKBKG/CHUK/IKBKB; MDM2 (phosphorylation)
AKT1/AKT3/AKT2 -| RAF1; GSK3B; CDKN1A; CDKN1B; FOXO3; BAD; CASP9; the complex of TSC2 + TSC1; NR4A1 (phosphorylation)
AKT1/AKT3/AKT2 is linked to BRCA1 (relation type not given)
GSK3B -| GYS2/GYS1; MYC; CCND1 (phosphorylation)
CDKN1B -| the complex of CDK2/CDK4/CDK6 + CCND1 group (CCND1, CCND2, CCND3, CCNE2, CCNE1)
CDKN1A -| the complex of CDK2/CDK4/CDK6 + CCND1 group
BAD -| BCL2L1/102183607 [BCL2L1]; BCL2
FOXO3 => CDKN1B; RBL2; PCK2/PCK1; G6PC2/G6PC3/G6PC1; FASLG; BCL2L11
NR4A1 -| 108634606 [RXRA]; BCL2
IKBKG/CHUK/IKBKB -> NFKB1/RELA (indirect effect)
NFKB1/RELA => BCL2L1/102183607 [BCL2L1]; MYB
CREB1 group => BCL2; MCL1
MDM2 -| TP53
IRS1 -> PIK3CB group
TLR2/TLR4 -> RAC1
RAC1 -> PIK3CB group
PPP2CA group (PPP2CA, PPP2CB, PPP2R1B, PPP2R1A, PPP2R2A, PPP2R2B, PPP2R2C, PPP2R3B, PPP2R3A, PPP2R3C, PPP2R5E, PPP2R5A, PPP2R5C, PPP2R5B, PPP2R5D, 108637886 [PPP2C]) -| AKT1/AKT3/AKT2 (dephosphorylation)
GH1 group (GH1, PRP6, PRP1, OSM, IL2, IL6, IL4, IL7, IFNA, EPO, CSF3, 108638229 [GH], 102190477 [PRL], 102170569 [PRL], 108638107 [PRL], 102171116 [PRL], 102184390 [PRL], 102178616 [PRL], 102180550 [PRL], 102190507 [IL3], 108635529 [IFNA], 108633160 [IFNA], 102174842 [IFNA], 102179943 [IFNA], 102180761 [IFNA], 102181299 [IFNA], 108636621 [IFNA], 108636627 [IFNA], 102181867 [IFNB], 102189208 [IFNB], 102181595 [IFNB], 108636544 [IFNB], 108636629 [IFNB], 108636632 [IFNB], 108636634 [IFNB], 108633243 [IFNB]) -> the complex of GHR group (GHR, PRLR, OSMR, IL2RA, IL2RG, IL3RA, IL6R, IL4R, IL7R, IFNAR1, IFNAR2, EPOR, CSF3R) + JAK1/JAK2/JAK3
the complex of CD19 + PIK3AP1 -> PIK3CB group
SYK -> CD19 (phosphorylation)
JAK1/JAK2/JAK3 -> PIK3CB group
THEM4 -| AKT1/AKT3/AKT2
VWF group (VWF, THBS1, THBS4, THBS2, THBS3, COMP, LAMC1, LAMB1, LAMA2, LAMA1, FN1, COL1A1, COL1A2, COL2A1, COL4A6, COL4A5, COL4A2, COL4A1, COL4A4, COL4A3, COL6A5, COL6A1, COL6A2, COL6A6, COL6A3, COL9A1, COL9A3, COL9A2, LAMA5, LAMA3, LAMA4, LAMB3, LAMB4, LAMC2, LAMC3, CHAD, RELN, SPP1, VTN, TNN, TNR, TNXB, TNC, IBSP, 108634775 [COL1A], 108633195 [COL4A], 102183372 [LAMB2], 102179246 [LAMB2]) -> the complex of ITGA2B group (ITGA2B, ITGA1, ITGA2, ITGA3, ITGA4, ITGA5, ITGA6, ITGAV, ITGA7, ITGA8, ITGA9, ITGA10, ITGA11) + ITGB1 group (ITGB1, ITGB3, ITGB4, ITGB5, ITGB6, ITGB7, ITGB8) + PTK2
PTK2 -> PIK3CB group
MAGI1/MAGI2 -> PTEN
PTEN -| Phosphatidylinositol-3,4,5-trisphosphate (dephosphorylation)
the complex of HSP90AA1/HSP90AB1/HSP90B1 + CDC37 -> AKT1/AKT3/AKT2
CRTC2 -> AKT1/AKT3/AKT2 (phosphorylation)
PHLPP1/PHLPP2 -| AKT1/AKT3/AKT2 (dephosphorylation)
TCL1A/TCL1B/MTCP1 -> AKT1/AKT3/AKT2
YWHAQ group (YWHAQ, YWHAZ, YWHAB, YWHAE, YWHAH, YWHAG) -| FOXO3; BAD
the complex of GNB1 group (GNB1, GNB3, GNB4, GNB5, GNG2, GNG3, GNG4, GNG5, GNG7, GNG10, GNG11, GNG14, GNG12, GNG13, GNGT1, GNGT2, 102189040 [GNG10]) + F2R group (F2R, CHRM1, CHRM2, LPAR1, LPAR2, LPAR3, LPAR4, LPAR5, LPAR6) -> PIK3CG/PIK3R5/PIK3R6
PIK3CG/PIK3R5/PIK3R6 -> Phosphatidylinositol-3,4,5-trisphosphate

Genes:
EGF (106502173): LOW QUALITY PROTEIN: pro-epidermal growth factor [K04357]
TGFA (102185926): protransforming growth factor alpha isoform X1 [K08774]
EREG (102183226): proepiregulin isoform X1 [K09784]
AREG (102180661): amphiregulin isoform X3 [K09782]
FGF1 (102188850): fibroblast growth factor 1 isoform X1 [K18496]
FGF2 (102186892): LOW QUALITY PROTEIN: fibroblast growth factor 2 [K18497]
FGF5 (102171226): fibroblast growth factor 5 precursor [K04358]
FGF16 (102179273): fibroblast growth factor 16 [K04358]
FGF7 (102178454): fibroblast growth factor 7 [K04358]
FGF22 (102171599): fibroblast growth factor 22 isoform X2 [K04358]
FGF17 (102169384): fibroblast growth factor 17 isoform X1 [K04358]
FGF6 (102180381): fibroblast growth factor 6 [K04358]
FGF9 (102169602): fibroblast growth factor 9 [K04358]
FGF18 (102178396): fibroblast growth factor 18 [K04358]
FGF10 (102174339): fibroblast growth factor 10 [K04358]
FGF8 (102179261): fibroblast growth factor 8 isoform X1 [K04358]
FGF3 (108634211): fibroblast growth factor 3 [K04358]
FGF4 (102170206): fibroblast growth factor 4 [K04358]
FGF20 (102171403): fibroblast growth factor 20 [K04358]
FGF19 (102169942): fibroblast growth factor 19 [K22603]
FGF21 (102185860): fibroblast growth factor 21 [K22429]
FGF23 (102168896): fibroblast growth factor 23 [K22428]
NGF (100862660): beta-nerve growth factor precursor [K02582]
BDNF (102180782): brain-derived neurotrophic factor isoform X1 [K04355]
NTF3 (102178804): neurotrophin-3 [K04356]
NTF4 (102181070): neurotrophin-4 [K12457]
INS (108634241): insulin [K04526]
IGF1 (100860838): insulin-like growth factor I precursor [K05459]
IGF2 (100861277): insulin-like growth factor II isoform 2 precursor [K13769]
PDGFA (102174268): platelet-derived growth factor subunit A isoform X1 [K04359]
PDGFB (102184232): platelet-derived growth factor subunit B isoform X2 [K17386]
PDGFD (102168651): platelet-derived growth factor D isoform X1 [K05450]
PDGFC (102168934): platelet-derived growth factor C isoform X1 [K05450]
CSF1 (102185051): macrophage colony-stimulating factor 1 isoform X1 [K05453]
KITLG (100860807): kit ligand precursor [K05461]
FLT3LG (102169895): fms-related tyrosine kinase 3 ligand isoform X1 [K05454]
VEGFA (100860957): vascular endothelial growth factor A isoform 1 precursor [K05448]
VEGFB (102189099): vascular endothelial growth factor B isoform X1 [K16858]
PGF (102169297): placenta growth factor isoform X1 [K16859]
VEGFD (102185645): vascular endothelial growth factor D [K05449]
VEGFC (102189826): vascular endothelial growth factor C [K05449]
HGF (102183288): hepatocyte growth factor isoform X2 [K05460]
ANGPT1 (102189773): angiopoietin-1 [K05465]
ANGPT2 (102186656): angiopoietin-2 [K05466]
ANGPT4 (102180406): angiopoietin-4 isoform X1 [K05467]
EFNA5 (102184717): ephrin-A5 isoform X1 [K05462]
EFNA4 (102178126): ephrin-A4 isoform X1 [K05462]
EFNA3 (102177853): ephrin-A3 isoform X1 [K05462]
EFNA1 (102168502): ephrin-A1 [K05462]
EFNA2 (106502352): ephrin-A2 [K05462]
GDNF (102169798): glial cell line-derived neurotrophic factor isoform X1 [K05452]
108634739: neurturin [K25414]
ARTN (106501979): artemin [K25415]
PSPN (102190215): persephin [K25416]
EGFR (102172767): epidermal growth factor receptor [K04361; EC 2.7.10.1]
ERBB2 (102181989): receptor tyrosine-protein kinase erbB-2 [K05083; EC 2.7.10.1]
ERBB3 (102173448): receptor tyrosine-protein kinase erbB-3 [K05084; EC 2.7.10.1]
ERBB4 (102180167): receptor tyrosine-protein kinase erbB-4 isoform X1 [K05085; EC 2.7.10.1]
FGFR1 (102180282): fibroblast growth factor receptor 1 isoform X1 [K04362; EC 2.7.10.1]
FGFR2 (102170938): fibroblast growth factor receptor 2 isoform X1 [K05093; EC 2.7.10.1]
FGFR4 (102183685): fibroblast growth factor receptor 4 [K05095; EC 2.7.10.1]
NGFR (102190168): tumor necrosis factor receptor superfamily member 16 [K02583]
NTRK1 (102172584): high affinity nerve growth factor receptor isoform X1 [K03176; EC 2.7.10.1]
NTRK2 (102180223): BDNF/NT-3 growth factors receptor isoform X1 [K04360; EC 2.7.10.1]
INSR (102168996): insulin receptor isoform X1 [K04527; EC 2.7.10.1]
IGF1R (100861165): insulin-like growth factor 1 receptor [K05087; EC 2.7.10.1]
PDGFRA (102174007): platelet-derived growth factor receptor alpha [K04363; EC 2.7.10.1]
PDGFRB (102184426): platelet-derived growth factor receptor beta isoform X1 [K05089; EC 2.7.10.1]
CSF1R (100861303): macrophage colony-stimulating factor 1 receptor [K05090; EC 2.7.10.1]
KIT (100861386): mast/stem cell growth factor receptor Kit precursor [K05091; EC 2.7.10.1]
FLT3 (102189319): receptor-type tyrosine-protein kinase FLT3 [K05092; EC 2.7.10.1]
FLT1 (100860837): vascular endothelial growth factor receptor 1 [K05096; EC 2.7.10.1]
FLT4 (102180480): vascular endothelial growth factor receptor 3 isoform X1 [K05097; EC 2.7.10.1]
KDR (100860836): vascular endothelial growth factor receptor 2 [K05098; EC 2.7.10.1]
MET (102181186): hepatocyte growth factor receptor isoform X2 [K05099; EC 2.7.10.1]
TEK (102169100): angiopoietin-1 receptor isoform X1 [K05121; EC 2.7.10.1]
EPHA2 (102185411): ephrin type-A receptor 2 isoform X1 [K05103; EC 2.7.10.1]
RET (102172412): proto-oncogene tyrosine-protein kinase receptor Ret [K05126; EC 2.7.10.1]
GRB2 (102170356): growth factor receptor-bound protein 2 [K04364]
SOS1 (102185660): son of sevenless homolog 1 isoform X1 [K03099]
SOS2 (102184154): son of sevenless homolog 2 [K03099]
HRAS (102186668): GTPase HRas isoform X1 [K02833]
KRAS (102172519): GTPase KRas isoform X1 [K07827]
NRAS (102187180): GTPase NRas [K07828]
RAF1 (108638619): RAF proto-oncogene serine/threonine-protein kinase [K04366; EC 2.7.11.1]
MAP2K1 (102190520): dual specificity mitogen-activated protein kinase kinase 1 isoform X4 [K04368; EC 2.7.12.2]
MAP2K2 (102175285): dual specificity mitogen-activated protein kinase kinase 2 [K04369; EC 2.7.12.2]
MAPK1 (102186040): mitogen-activated protein kinase 1 [K04371; EC 2.7.11.24]
MAPK3 (102188824): mitogen-activated protein kinase 3 [K04371; EC 2.7.11.24]
IRS1 (102184858): insulin receptor substrate 1 [K16172]
TLR2 (100860747): toll-like receptor 2 precursor [K10159]
TLR4 (100860955): toll-like receptor 4 precursor [K10160]
RAC1 (102173438): ras-related C3 botulinum toxin substrate 1 isoform X1 [K04392]
SYK (102174120): tyrosine-protein kinase SYK isoform X1 [K05855; EC 2.7.10.2]
CD19 (102180277): B-lymphocyte antigen CD19 isoform X1 [K06465]
PIK3AP1 (102172864): phosphoinositide 3-kinase adapter protein 1 [K12230]
GH1 (100861230): somatotropin precursor [K05438]
108638229: growth hormone [K05438]
102190477: prolactin [K05439]
PRP6 (100861397): prolactin-related protein-6 precursor [K05439]
PRP1 (100860766): prolactin-related protein-1 precursor [K05439]
102170569: prolactin [K05439]
108638107: prolactin [K05439]
102171116: prolactin [K05439]
102184390: prolactin [K05439]
102178616: prolactin [K05439]
102180550: prolactin [K05439]
OSM (102188790): oncostatin-M [K05418]
IL2 (102183089): interleukin-2 precursor [K05429]
102190507: interleukin 3 [K04736]
IL6 (100860785): interleukin-6 precursor [K05405]
IL4 (100860814): interleukin-4 precursor [K05430]
IL7 (102182054): interleukin-7 [K05431]
108635529: interferon alpha [K05414]
108633160: interferon alpha [K05414]
IFNA (100860850): interferon-alpha precursor [K05414]
102174842: interferon alpha [K05414]
102179943: interferon alpha [K05414]
102180761: interferon alpha [K05414]
102181299: interferon alpha [K05414]
108636621: interferon alpha [K05414]
108636627: interferon alpha [K05414]
102181867: interferon beta [K05415]
102189208: interferon beta [K05415]
102181595: interferon beta [K05415]
108636544: interferon beta [K05415]
108636629: interferon beta [K05415]
108636632: interferon beta [K05415]
108636634: interferon beta [K05415]
108633243: interferon beta [K05415]
EPO (102180175): erythropoietin [K05437]
CSF3 (102185602): granulocyte colony-stimulating factor isoform X1 [K05423]
GHR (100860790): growth hormone receptor precursor [K05080]
PRLR (100861318): prolactin receptor precursor [K05081]
OSMR (102184003): oncostatin-M-specific receptor subunit beta [K05057]
IL2RA (102170059): interleukin-2 receptor subunit alpha [K05068]
IL2RG (102169656): cytokine receptor common subunit gamma [K05070]
IL3RA (102178527): interleukin-3 receptor subunit alpha isoform X1 [K04737]
IL6R (102179824): interleukin-6 receptor subunit alpha [K05055]
IL4R (102176382): interleukin-4 receptor subunit alpha isoform X1 [K05071]
IL7R (102175248): interleukin-7 receptor subunit alpha [K05072]
IFNAR1 (102191552): interferon alpha/beta receptor 1 [K05130]
IFNAR2 (102175057): interferon alpha/beta receptor 2 isoform X1 [K05131]
EPOR (102191790): erythropoietin receptor isoform X1 [K05079]
CSF3R (102175546): granulocyte colony-stimulating factor receptor isoform X1 [K05061]
JAK1 (102182846): tyrosine-protein kinase JAK1 [K11217; EC 2.7.10.2]
JAK2 (102180670): tyrosine-protein kinase JAK2 [K04447; EC 2.7.10.2]
JAK3 (102171504): tyrosine-protein kinase JAK3 [K11218; EC 2.7.10.2]
COL1A1 (100860828): collagen alpha-1(I) chain isoform X1 [K06236]
108634775: collagen type I alpha [K06236]
COL1A2 (100860940): collagen alpha-2(I) chain [K06236]
COL2A1 (100860743): collagen alpha-1(II) chain [K19719]
COL4A6 (102176677): collagen alpha-6(IV) chain [K06237]
COL4A5 (102176947): collagen alpha-5(IV) chain isoform X2 [K06237]
108633195: collagen type IV alpha [K06237]
COL4A2 (102171347): collagen alpha-2(IV) chain [K06237]
COL4A1 (102171079): LOW QUALITY PROTEIN: collagen alpha-1(IV) chain [K06237]
COL4A4 (102190083): collagen alpha-4(IV) chain [K06237]
COL4A3 (102190364): collagen alpha-3(IV) chain [K06237]
COL6A5 (102178669): collagen alpha-5(VI) chain isoform X1 [K06238]
COL6A1 (102191085): collagen alpha-1(VI) chain [K06238]
COL6A2 (102191378): collagen alpha-2(VI) chain isoform X1 [K06238]
COL6A6 (102178401): collagen alpha-6(VI) chain [K06238]
COL6A3 (102169643): collagen alpha-3(VI) chain isoform X5 [K06238]
COL9A1 (102185378): LOW QUALITY PROTEIN: collagen alpha-1(IX) chain [K08131]
COL9A3 (102188580): collagen alpha-3(IX) chain [K08131]
COL9A2 (102186825): collagen alpha-2(IX) chain [K08131]
LAMA2 (102187050): laminin subunit alpha-2 isoform X1 [K05637]
LAMA1 (102176003): laminin subunit alpha-1 isoform X1 [K05637]
LAMA5 (102171801): laminin subunit alpha-5 [K06240]
LAMA3 (102190835): laminin subunit alpha-3 isoform X1 [K06240]
LAMA4 (102177440): laminin subunit alpha-4 isoform X1 [K06241]
LAMB1 (102176661): laminin subunit beta-1 [K05636]
102183372: laminin, beta 2 [K06243]
102179246: laminin, beta 2 [K06243]
LAMB3 (102168376): laminin subunit beta-3 [K06244]
LAMB4 (102174902): LOW QUALITY PROTEIN: laminin subunit beta-4 [K06245]
LAMC1 (102170256): laminin subunit gamma-1 [K05635]
LAMC2 (102170540): laminin subunit gamma-2 [K06246]
LAMC3 (102184914): laminin subunit gamma-3 [K06247]
CHAD (102176727): chondroadherin [K06248]
RELN (102172966): reelin isoform X1 [K06249; EC 3.4.21.-]
THBS1 (100860971): thrombospondin-1 isoform X1 [K16857]
THBS4 (102179675): thrombospondin-4 [K04659]
THBS2 (102179674): thrombospondin-2 [K04659]
THBS3 (102190652): thrombospondin-3 [K04659]
COMP (102190117): cartilage oligomeric matrix protein isoform X1 [K04659]
FN1 (102182645): fibronectin isoform X1 [K05717]
SPP1 (100860805): osteopontin precursor [K06250]
VTN (100861216): vitronectin [K06251]
TNN (102181229): tenascin-N [K06252]
TNR (102181525): tenascin-R [K06252]
TNXB (102174446): tenascin-X isoform X1 [K06252]
TNC (102179198): tenascin isoform X1 [K06252]
VWF (102191119): von Willebrand factor [K03900]
IBSP (102175843): bone sialoprotein 2 [K06253]
ITGA1 (102172761): integrin alpha-1 [K06480]
ITGA2 (102172198): integrin alpha-2 [K06481]
ITGA2B (102183451): integrin alpha-IIb isoform X1 [K06476]
ITGA3 (102185499): integrin alpha-3 [K06482]
ITGA4 (102183190): integrin alpha-4 [K06483]
ITGA5 (102176587): integrin alpha-5 [K06484]
ITGA6 (102186530): integrin alpha-6 isoform X1 [K06485]
ITGA7 (102169839): integrin alpha-7 isoform X1 [K06583]
ITGA8 (102181695): integrin alpha-8 isoform X1 [K06584]
ITGA9 (102174073): integrin alpha-9 [K06585]
ITGA10 (102185415): integrin alpha-10 isoform X1 [K06586]
ITGA11 (102171074): integrin alpha-11 isoform X1 [K06587]
ITGAV (102187813): integrin alpha-V precursor [K06487]
ITGB1 (102178060): integrin beta-1 precursor [K05719]
ITGB3 (102169417): integrin beta-3 [K06493]
ITGB4 (102191175): integrin beta-4 isoform X1 [K06525]
ITGB5 (102173608): integrin beta-5 [K06588]
ITGB6 (102188539): integrin beta-6 precursor [K06589]
ITGB7 (102180190): integrin beta-7 isoform X1 [K06590]
ITGB8 (102191301): integrin beta-8 isoform X2 [K06591]
PTK2 (102177814): focal adhesion kinase 1 isoform X1 [K05725; EC 2.7.10.2]
PIK3CB (102185042): phosphatidylinositol 4,5-bisphosphate 3-kinase catalytic subunit beta isoform [K00922; EC 2.7.1.153]
PIK3CA (102168391): phosphatidylinositol 4,5-bisphosphate 3-kinase catalytic subunit alpha isoform [K00922; EC 2.7.1.153]
PIK3CD (102177551): phosphatidylinositol 4,5-bisphosphate 3-kinase catalytic subunit delta isoform isoform X1 [K00922; EC 2.7.1.153]
PIK3R3 (102179343): phosphatidylinositol 3-kinase regulatory subunit gamma [K02649]
PIK3R2 (102170135): phosphatidylinositol 3-kinase regulatory subunit beta isoform X1 [K02649]
PIK3R1 (102188710): phosphatidylinositol 3-kinase regulatory subunit alpha isoform X1 [K02649]
F2R (102187491): proteinase-activated receptor 1 isoform X1 [K03914]
CHRM1 (102187843): muscarinic acetylcholine receptor M1 [K04129]
CHRM2 (102169456): muscarinic acetylcholine receptor M2 [K04130]
LPAR1 (102189399): lysophosphatidic acid receptor 1 [K04289]
LPAR2 (102187119): lysophosphatidic acid receptor 2 [K04291]
LPAR3 (102186820): lysophosphatidic acid receptor 3 [K04294]
LPAR4 (102184511): lysophosphatidic acid receptor 4 [K04275]
LPAR5 (102189196): lysophosphatidic acid receptor 5 [K08390]
LPAR6 (102183611): lysophosphatidic acid receptor 6 [K04273]
GNB1 (102187070): guanine nucleotide-binding protein G(I)/G(S)/G(T) subunit beta-1 [K04536]
GNB3 (102169841): guanine nucleotide-binding protein G(I)/G(S)/G(T) subunit beta-3 [K07825]
GNB4 (102191178): guanine nucleotide-binding protein subunit beta-4 [K04538]
GNB5 (102174574): guanine nucleotide-binding protein subunit beta-5 [K04539]
GNG2 (102189312): guanine nucleotide-binding protein G(I)/G(S)/G(O) subunit gamma-2 isoform X2 [K07826]
GNG3 (102184123): guanine nucleotide-binding protein G(I)/G(S)/G(O) subunit gamma-3 [K04540]
GNG4 (102170665): guanine nucleotide-binding protein G(I)/G(S)/G(O) subunit gamma-4 [K04541]
GNG5 (102190485): guanine nucleotide-binding protein G(I)/G(S)/G(O) subunit gamma-5 [K04542]
GNG7 (102183232): guanine nucleotide-binding protein G(I)/G(S)/G(O) subunit gamma-7 [K04543]
102189040: guanine nucleotide-binding protein G(I)/G(S)/G(O) subunit gamma-10 [K04545]
GNG10 (106502450): guanine nucleotide-binding protein G(I)/G(S)/G(O) subunit gamma-10 [K04545]
GNG11 (102186081): guanine nucleotide-binding protein G(I)/G(S)/G(O) subunit gamma-11 [K04546]
GNG14 (102182581): guanine nucleotide-binding protein G(I)/G(S)/G(O) subunit gamma-12 [K04347]
GNG12 (102175543): guanine nucleotide-binding protein G(I)/G(S)/G(O) subunit gamma-12 [K04347]
GNG13 (102190190): guanine nucleotide-binding protein G(I)/G(S)/G(O) subunit gamma-13 isoform X2 [K04547]
GNGT1 (102185427): guanine nucleotide-binding protein G(T) subunit gamma-T1 [K04548]
GNGT2 (102190164): guanine nucleotide-binding protein G(I)/G(S)/G(O) subunit gamma-T2 [K04549]
PIK3CG (102173256): phosphatidylinositol 4,5-bisphosphate 3-kinase catalytic subunit gamma isoform [K21289; EC 2.7.1.153]
PIK3R5 (102172758): phosphoinositide 3-kinase regulatory subunit 5 isoform X1 [K21290]
PIK3R6 (102172481): phosphoinositide 3-kinase regulatory subunit 6 isoform X1 [K21290]
PDPK1 (102184966): 3-phosphoinositide-dependent protein kinase 1 isoform X1 [K06276; EC 2.7.11.1]
STK11 (102188214): serine/threonine-protein kinase STK11 isoform X1 [K07298; EC 2.7.11.1]
PRKAA2 (102171295): 5'-AMP-activated protein kinase catalytic subunit alpha-2 [K07198; EC 2.7.11.31]
PRKAA1 (102181338): 5'-AMP-activated protein kinase catalytic subunit alpha-1 isoform X1 [K07198; EC 2.7.11.31]
DDIT4 (102176667): DNA damage-inducible transcript 4 protein [K08270]
TSC1 (102178739): hamartin [K07206]
TSC2 (100860943): tuberin [K07207]
RHEB (100861308): GTP-binding protein Rheb [K07208]
MLST8 (100861036): target of rapamycin complex subunit LST8 isoform X1 [K08266]
MTOR (100860902): serine/threonine-protein kinase mTOR [K07203; EC 2.7.11.1]
RPTOR (102173122): regulatory-associated protein of mTOR isoform X1 [K07204]
EIF4EBP1 (100861234): eukaryotic translation initiation factor 4E-binding protein 1 [K07205]
EIF4E (102184413): eukaryotic translation initiation factor 4E [K03259]
EIF4E1B (102177054): eukaryotic translation initiation factor 4E type 1B [K03259]
EIF4E2 (102180441): eukaryotic translation initiation factor 4E type 2 isoform X1 [K03259]
RPS6KB1 (100861297): ribosomal protein S6 kinase beta-1 [K04688; EC 2.7.11.1]
102169319: ribosomal protein S6 kinase beta-1-like [K04688; EC 2.7.11.1]
RPS6KB2 (102182675): ribosomal protein S6 kinase beta-2 isoform X1 [K04688; EC 2.7.11.1]
EIF4B (102181269): eukaryotic translation initiation factor 4B isoform X1 [K03258]
RPS6 (102184058): 40S ribosomal protein S6 [K02991]
PRKCA (102180890): protein kinase C alpha type [K02677; EC 2.7.11.13]
PKN1 (102172617): serine/threonine-protein kinase N1 isoform X1 [K06071; EC 2.7.11.13]
PKN2 (102183285): serine/threonine-protein kinase N2 isoform X1 [K23691; EC 2.7.11.13]
PKN3 (102191148): serine/threonine-protein kinase N3 isoform X1 [K23692; EC 2.7.11.13]
SGK1 (102176607): serine/threonine-protein kinase Sgk1 isoform X1 [K13302; EC 2.7.11.1]
SGK2 (102190431): serine/threonine-protein kinase Sgk2 isoform X2 [K13303; EC 2.7.11.1]
102172279: serine/threonine-protein kinase Sgk3 isoform X1 [K13304; EC 2.7.11.1]
AKT1 (100860904): RAC-alpha serine/threonine-protein kinase [K04456; EC 2.7.11.1]
AKT3 (102174051): RAC-gamma serine/threonine-protein kinase isoform X1 [K04456; EC 2.7.11.1]
AKT2 (102187521): RAC-beta serine/threonine-protein kinase [K04456; EC 2.7.11.1]
MAGI1 (102178670): membrane-associated guanylate kinase, WW and PDZ domain-containing protein 1 isoform X9 [K05631]
MAGI2 (106502021): membrane-associated guanylate kinase, WW and PDZ domain-containing protein 2 isoform X1 [K05629]
PTEN (102185891): phosphatidylinositol 3,4,5-trisphosphate 3-phosphatase and dual-specificity protein phosphatase PTEN isoform X2 [K01110; EC 3.1.3.16, 3.1.3.48, 3.1.3.67]
THEM4 (102190188): acyl-coenzyme A thioesterase THEM4 [K16339; EC 3.1.2.2]
PPP2CA (102175016): serine/threonine-protein phosphatase 2A catalytic subunit alpha isoform [K04382; EC 3.1.3.16]
108637886: serine/threonine-protein phosphatase 2A catalytic subunit beta isoform [K04382; EC 3.1.3.16]
PPP2CB (102182013): serine/threonine-protein phosphatase 2A catalytic subunit beta isoform [K04382; EC 3.1.3.16]
PPP2R1B (102170070): serine/threonine-protein phosphatase 2A 65 kDa regulatory subunit A beta isoform isoform X1 [K03456]
PPP2R1A (102182533): serine/threonine-protein phosphatase 2A 65 kDa regulatory subunit A alpha isoform [K03456]
PPP2R2A (102181952): serine/threonine-protein phosphatase 2A 55 kDa regulatory subunit B alpha isoform isoform X1 [K04354]
PPP2R2B (102170971): serine/threonine-protein phosphatase 2A 55 kDa regulatory subunit B beta isoform isoform X2 [K04354]
PPP2R2C (102188298): protein phosphatase 2, regulatory subunit B, gamma isoform X1 [K04354]
PPP2R3B (102177705): serine/threonine-protein phosphatase 2A regulatory subunit B'' subunit beta [K11583]
PPP2R3A (102191740): serine/threonine-protein phosphatase 2A regulatory subunit B'' subunit alpha isoform X1 [K11583]
PPP2R3C (102182916): serine/threonine-protein phosphatase 2A regulatory subunit B'' subunit gamma [K11583]
PPP2R5E (102182878): serine/threonine-protein phosphatase 2A 56 kDa regulatory subunit epsilon isoform [K11584]
PPP2R5A (102185489): serine/threonine-protein phosphatase 2A 56 kDa regulatory subunit alpha isoform [K11584]
PPP2R5C (102169526): serine/threonine-protein phosphatase 2A 56 kDa regulatory subunit gamma isoform isoform X1 [K11584]
PPP2R5B (100861365): serine/threonine-protein phosphatase 2A 56 kDa regulatory subunit beta isoform isoform X1 [K11584]
PPP2R5D (102171557): serine/threonine-protein phosphatase 2A 56 kDa regulatory subunit delta isoform [K11584]
HSP90AA1 (100860851): heat shock protein HSP 90-alpha [K04079]
HSP90AB1 (100861006): heat shock protein HSP 90-beta [K04079]
HSP90B1 (102179454): endoplasmin [K09487]
CDC37 (102182400): hsp90 co-chaperone Cdc37 [K09554]
CRTC2 (102180907): CREB-regulated transcription coactivator 2 isoform X1 [K16333]
PHLPP1 (102178032): PH domain leucine-rich repeat-containing protein phosphatase 1 [K16340; EC 3.1.3.16]
PHLPP2 (102180148): PH domain leucine-rich repeat-containing protein phosphatase 2 [K16340; EC 3.1.3.16]
TCL1A (102187352): T-cell leukemia/lymphoma protein 1A [K10167]
TCL1B (102186807): T-cell leukemia/lymphoma protein 1B [K16836]
MTCP1 (102186099): protein p13 MTCP-1 [K16837]
NOS3 (102185338): nitric oxide synthase, endothelial [K13242; EC 1.14.13.39]
BRCA1 (102173121): breast cancer type 1 susceptibility protein isoform X3 [K10605; EC 2.3.2.27]
GSK3B (102176363): glycogen synthase kinase-3 beta isoform X1 [K03083; EC 2.7.11.26]
GYS2 (102189015): glycogen [starch] synthase, liver [K00693; EC 2.4.1.11]
GYS1 (102188970): glycogen [starch] synthase, muscle [K00693; EC 2.4.1.11]
PCK2 (102179952): phosphoenolpyruvate carboxykinase [GTP], mitochondrial [K01596; EC 4.1.1.32]
PCK1 (102168742): phosphoenolpyruvate carboxykinase, cytosolic [GTP] [K01596; EC 4.1.1.32]
G6PC2 (102174704): glucose-6-phosphatase 2 isoform X1 [K01084; EC 3.1.3.9]
G6PC3 (102179979): glucose-6-phosphatase 3 isoform X1 [K01084; EC 3.1.3.9]
G6PC1 (102170730): glucose-6-phosphatase isoform X1 [K01084; EC 3.1.3.9]
MYC (102171262): myc proto-oncogene protein [K04377]
CCND1 (102169650): G1/S-specific cyclin-D1 [K04503]
CDKN1A (102179898): cyclin-dependent kinase inhibitor 1 [K06625]
CDKN1B (102175277): cyclin-dependent kinase inhibitor 1B [K06624]
CDK2 (100860751): cyclin-dependent kinase 2 [K02206; EC 2.7.11.22]
CDK4 (102171306): cyclin-dependent kinase 4 [K02089; EC 2.7.11.22]
CDK6 (102180182): cyclin-dependent kinase 6 [K02091; EC 2.7.11.22]
CCND2 (102180657): G1/S-specific cyclin-D2 [K10151]
CCND3 (102190470): G1/S-specific cyclin-D3 isoform X1 [K10152]
CCNE2 (102185672): G1/S-specific cyclin-E2 [K06626]
CCNE1 (102184185): G1/S-specific cyclin-E1 [K06626]
FOXO3 (102188676): forkhead box protein O3 [K09408]
RBL2 (102181890): retinoblastoma-like protein 2 [K16332]
FASLG (102178753): tumor necrosis factor ligand superfamily member 6 [K04389]
BCL2L11 (102171716): bcl-2-like protein 11 isoform X1 [K16341]
YWHAQ (102186877): 14-3-3 protein theta [K16197]
YWHAZ (102175223): 14-3-3 protein zeta/delta [K16197]
YWHAB (102172459): 14-3-3 protein beta/alpha [K16197]
YWHAE (102177369): 14-3-3 protein epsilon isoform X1 [K06630]
YWHAH (102174417): 14-3-3 protein eta [K16198]
YWHAG (102182657): 14-3-3 protein gamma [K16198]
BAD (102189930): bcl2-associated agonist of cell death [K02158]
BCL2L1 (102180684): bcl-2-like protein 1 [K04570]
102183607: bcl-2-like protein 1 [K04570]
BCL2 (100861254): apoptosis regulator Bcl-2 [K02161]
CASP9 (102174681): caspase-9 [K04399; EC 3.4.22.62]
CREB1 (102186065): cyclic AMP-responsive element-binding protein 1 isoform X1 [K05870]
ATF2 (102180634): LOW QUALITY PROTEIN: cyclic AMP-dependent transcription factor ATF-2 [K04450]
ATF4 (102185072): cyclic AMP-dependent transcription factor ATF-4 [K04374]
CREB3 (102180221): cyclic AMP-responsive element-binding protein 3 isoform X1 [K09048]
CREB3L3 (102174829): cyclic AMP-responsive element-binding protein 3-like protein 3 isoform X1 [K09048]
CREB3L4 (102183745): cyclic AMP-responsive element-binding protein 3-like protein 4 isoform X1 [K09048]
CREB3L1 (102183893): cyclic AMP-responsive element-binding protein 3-like protein 1 [K09048]
CREB3L2 (102170199): cyclic AMP-responsive element-binding protein 3-like protein 2 [K09048]
CREB5 (102190378): cyclic AMP-responsive element-binding protein 5 isoform X1 [K09047]
ATF6B (102171671): cyclic AMP-dependent transcription factor ATF-6 beta isoform X1 [K09049]
MCL1 (102185798): induced myeloid leukemia cell differentiation protein Mcl-1 [K02539]
108634606: retinoic acid receptor RXR-alpha [K08524]
NR4A1 (102185438): nuclear receptor subfamily 4 group A member 1 isoform X1 [K04465]
IKBKG (102171591): NF-kappa-B essential modulator isoform X1 [K07210]
CHUK (102181262): inhibitor of nuclear factor kappa-B kinase subunit alpha isoform X1 [K04467; EC 2.7.11.10]
IKBKB (102177406): inhibitor of nuclear factor kappa-B kinase subunit beta isoform X1 [K07209; EC 2.7.11.10]
RELA (102174096): transcription factor p65 [K04735]
NFKB1 (102175660): nuclear factor NF-kappa-B p105 subunit isoform X1 [K02580]
MYB (102171339): transcriptional activator Myb isoform X2 [K09420]
MDM2 (102173163): E3 ubiquitin-protein ligase Mdm2 [K06643; EC 2.3.2.27]
TP53 (102169621): cellular tumor antigen p53 [K04451]

Compounds on the reference map, across all species:
AMP; Nitric oxide; 1-Phosphatidyl-D-myo-inositol 4,5-bisphosphate; Phosphatidylinositol-3,4,5-trisphosphate

This pathway is PI3K-Akt signaling pathway - Capra hircus (goat).
KEGG pathway chx04151
Class: Environmental Information Processing > Signal transduction

The phosphatidylinositol 3' -kinase(PI3K)-Akt signaling pathway is activated by many types of cellular stimuli or toxic insults and regulates fundamental cellular functions such as transcription, translation, proliferation, growth, and survival. The binding of growth factors to their receptor tyrosine kinase (RTK) or G protein-coupled receptors (GPCR) stimulates class Ia and Ib PI3K isoforms, respectively. PI3K catalyzes the production of phosphatidylinositol-3,4,5-triphosphate (PIP3) at the cell membrane. PIP3 in turn serves as a second messenger that helps to activate Akt. Once active, Akt can control key cellular processes by phosphorylating substrates involved in apoptosis, protein synthesis, metabolism, and cell cycle.

Related pathways:
Glycolysis / Gluconeogenesis; MAPK signaling pathway; ErbB signaling pathway; Chemokine signaling pathway; NF-kappa B signaling pathway; FoxO signaling pathway; Cell cycle; p53 signaling pathway; mTOR signaling pathway; Apoptosis; VEGF signaling pathway; Focal adhesion; Toll-like receptor signaling pathway; JAK-STAT signaling pathway; B cell receptor signaling pathway; Insulin signaling pathway

References:
Engelman JA et al. The evolution of phosphatidylinositol 3-kinases as regulators of growth and metabolism. Nat Rev Genet 7:606-19 (2006) doi:10.1038/nrg1879
Song G et al. The activation of Akt/PKB signaling pathway and cell survival. J Cell Mol Med 9:59-71 (2005) doi:10.1111/j.1582-4934.2005.tb00337.x
Hers I et al. Akt signalling in health and disease. Cell Signal 23:1515-27 (2011) doi:10.1016/j.cellsig.2011.05.004
Duronio V. The life of a cell: apoptosis regulation by the PI3K/PKB pathway. Biochem J 415:333-44 (2008) doi:10.1042/BJ20081056
Kim D and Chung J. Akt: versatile mediator of cell survival and beyond. J Biochem Mol Biol 35:106-15 (2002) doi:10.5483/bmbrep.2002.35.1.106
Koyasu S. The role of PI3K in immune cells. Nat Immunol 4:313-9 (2003) doi:10.1038/ni0403-313
Okkenhaug K and Vanhaesebroeck B. PI3K in lymphocyte development, differentiation and activation. Nat Rev Immunol 3:317-30 (2003) doi:10.1038/nri1056
Richardson CJ et al. PI3-kinase and TOR: PIKTORing cell growth. Semin Cell Dev Biol 15:147-59 (2004) doi:10.1016/j.semcdb.2003.12.023
Zhang X et al. Akt, FoxO and regulation of apoptosis. Biochim Biophys Acta 1813:1978-86 (2011) doi:10.1016/j.bbamcr.2011.03.010
Georgescu MM. PTEN Tumor Suppressor Network in PI3K-Akt Pathway Control. Genes Cancer 1:1170-7 (2010) doi:10.1177/1947601911407325
West KA et al. Activation of the PI3K/Akt pathway and chemotherapeutic resistance. Drug Resist Updat 5:234-48 (2002) doi:10.1016/S1368-7646(02)00120-6
Wymann MP and Pirola L. Structure and function of phosphoinositide 3-kinases. Biochim Biophys Acta 1436:127-50 (1998) PMID:9838078
Moelling K et al. Regulation of Raf-Akt Cross-talk. J Biol Chem 277:31099-106 (2002) doi:10.1074/jbc.M111974200
Kikani CK et al. "New"-clear functions of PDK1: beyond a master kinase in the cytosol? J Cell Biochem 96:1157-62 (2005) doi:10.1002/jcb.20651
Blume-Jensen P and Hunter T. Oncogenic kinase signalling. Nature 411:355-65 (2001) doi:10.1038/35077225
Osaki M et al. PI3K-Akt pathway: its functions and alterations in human cancer. Apoptosis 9:667-76 (2004) doi:10.1023/B:APPT.0000045801.15585.dd
Noguchi M et al. Proto-oncogene TCL1: more than just a coactivator for Akt. FASEB J 21:2273-84 (2007) doi:10.1096/fj.06-7684com
Lemmon MA and Schlessinger J. Cell signaling by receptor tyrosine kinases. Cell 141:1117-34 (2010) doi:10.1016/j.cell.2010.06.011
Skaper SD. The neurotrophin family of neurotrophic factors: an overview. Methods Mol Biol 846:1-12 (2012) doi:10.1007/978-1-61779-536-7_1
